S-adenosylmethioninamine biosynthesis in Strongylus vulgaris

Class: Amine and polyamine biosynthesis. Proteins placed by automatic annotation (unreviewed entries).

Sub-pathway: S-adenosylmethioninamine from S-adenosyl-L-methionine
Step 1 of 1: adenosylmethionine decarboxylase (EC 4.1.1.50). Genes: SVUK_LOCUS8611 (A0A3P7J019)
  S-adenosyl-L-methionine + H(+) = S-adenosyl 3-(methylsulfanyl)propylamine + CO2 [RHEA:15981]
